Glycolate biosynthesis in Saezia sanguinis

Class: Organic acid metabolism. Proteins placed by automatic annotation (unreviewed entries).

Sub-pathway: glycolate from 2-phosphoglycolate
Step 1 of 1: phosphoglycolate phosphatase (EC 3.1.3.18). Genes: cbbZP (CUZ56_02824, A0A433S9W1)
  2-phosphoglycolate + H2O = glycolate + phosphate [RHEA:14369]
